Alpha-ribazole biosynthesis in Candidatus Galacturonatibacter soehngenii

Class: Nucleoside biosynthesis. Proteins placed by automatic annotation (unreviewed entries).

Sub-pathway: alpha-ribazole from 5,6-dimethylbenzimidazole
Step 1 of 2: nicotinate-nucleotide--dimethylbenzimidazole phosphoribosyltransferase (EC 2.4.2.21). Genes: cobT (F7O84_05795, A0A7V7QML9)
  5,6-dimethylbenzimidazole + nicotinate beta-D-ribonucleotide = alpha-ribazole 5'-phosphate + nicotinate + H(+) [RHEA:11196]
